Cyanoamino acid metabolism - Bordetella genomosp. 8
KEGG pathway bgv00460
Organism: Bordetella genomosp. 8 (Prokaryotes > Bacteria > Betaproteobacteria > Bordetella)
Genes are placed on KEGG's reference pathway by orthology. The organism may not use every step.
Class: Metabolism > Metabolism of other amino acids

## Reactions
  Formamide => Ammonia. Formamide + H2O <=> Formate + Ammonia (R00524, EC 3.5.1.49). Catalysed by formamidase: CAL12_03815.
  alpha-Aminopropiononitrile => Alanine. alpha-Aminopropiononitrile + 2 H2O <=> Alanine + Ammonia (R03542, EC 3.5.5.1). Catalysed by nitrilase: CAL12_21045.
  gamma-Amino-gamma-cyanobutanoate => Glutamate. gamma-Amino-gamma-cyanobutanoate + 2 H2O <=> Glutamate + Ammonia (R01887, EC 3.5.5.1). Catalysed by nitrilase: CAL12_21045.
  L-Asparagine => L-Aspartate. L-Asparagine + H2O <=> L-Aspartate + Ammonia (R00485, EC 3.5.1.1). Catalysed by L-asparaginase: CAL12_00350, CAL12_27825; L-asparaginase / beta-aspartyl-peptidase: CAL12_08605.
  3-Cyano-L-alanine => gamma-Glutamyl-beta-cyanoalanine. 3-Cyano-L-alanine + L-Glutamate <=> gamma-Glutamyl-beta-cyanoalanine + H2O (R03970, EC 2.3.2.2). Catalysed by gamma-glutamyltranspeptidase / glutathione hydrolase: CAL12_01500, CAL12_06140, CAL12_09775, CAL12_12450, CAL12_12700, CAL12_14745, CAL12_15920, CAL12_19715, CAL12_20735, CAL12_22575, CAL12_23825.
  3-Aminopropiononitrile => gamma-Glutamyl-beta-aminopropiononitrile. 3-Aminopropiononitrile + L-Glutamate <=> gamma-Glutamyl-beta-aminopropiononitrile + H2O (R03971, EC 2.3.2.2). Catalysed by gamma-glutamyltranspeptidase / glutathione hydrolase: CAL12_01500, CAL12_06140, CAL12_09775, CAL12_12450, CAL12_12700, CAL12_14745, CAL12_15920, CAL12_19715, CAL12_20735, CAL12_22575, CAL12_23825.
  Dhurrin => (S)-4-Hydroxymandelonitrile. Dhurrin + H2O <=> (S)-4-Hydroxymandelonitrile + beta-D-Glucose (R10035, EC 3.2.1.21). Catalysed by beta-glucosidase: CAL12_09010.
  Glycine <=> L-Serine. 5,10-Methylenetetrahydrofolate + Glycine + H2O <=> Tetrahydrofolate + L-Serine (R00945, EC 2.1.2.1). Catalysed by glycine hydroxymethyltransferase: glyA (CAL12_24705).
  Prunasin => Mandelonitrile. Prunasin + H2O <=> Mandelonitrile + D-Glucose (R02558, EC 3.2.1.21). Catalysed by beta-glucosidase: CAL12_09010.
  Amygdalin => Prunasin. Prunasin + D-Glucose <=> Amygdalin + H2O (R02985, EC 3.2.1.21). Catalysed by beta-glucosidase: CAL12_09010.
  Lotaustralin => (2R)-2-Hydroxy-2-methylbutanenitrile. Lotaustralin + H2O <=> (2R)-2-Hydroxy-2-methylbutanenitrile + beta-D-Glucose (R10039, EC 3.2.1.21). Catalysed by beta-glucosidase: CAL12_09010.
  Linamarin => Acetone cyanohydrin. Linamarin + H2O <=> Acetone cyanohydrin + beta-D-Glucose (R10040, EC 3.2.1.21). Catalysed by beta-glucosidase: CAL12_09010.
